Pathway: Indole alkaloid biosynthesis - Rosa chinensis (China rose)
KEGG pathway rcn00901
Organism: Rosa chinensis (China rose) (Eukaryotes > Plants > Eudicots > Rose family)
Projected from a reference pathway through KEGG orthologs, so not all of it need apply to this organism.
Class: Metabolism > Biosynthesis of other secondary metabolites

Reactions
* Vindoline + Catharanthine <=> 3',4'-Anhydrovinblastine (R05858). Catalysed by peroxidase PRX1: 112171876.
* L-Tryptophan => Tryptamine. L-Tryptophan <=> Tryptamine + CO2 (R00685, EC 4.1.1.105, 4.1.1.28). Catalysed by aromatic-L-amino-acid/L-tryptophan decarboxylase: 112168244, 112168752, 112173098, 112181755, 112203105.
